Path2Models BMID000000140865: Inositol phosphate metabolism
Organism: Methanocaldococcus sp. (strain FS406-22)
4 reactions and 4 genes.
The model assigns no subsystems; reactions are grouped by the KEGG pathway of their KEGG reaction, so a group may be only a fragment of its pathway. Arrows are two-way because the pipeline did not curate directions.

- glycerone phosphate <=> D-glyceraldehyde 3-phosphate in the intracellular. D-glyceraldehyde-3-phosphate aldose-ketose-isomerase (EC 5.3.1.1), encoded by tpiA [MFS40622_0757] or MetaCyc_GI4H_764_MONOMER.
- H2O + 1D-myo-inositol 4-phosphate(2-) <=> myo-inositol + phosphate in the intracellular. 1D-myo-Inositol 4-phosphate phosphohydrolase (EC 3.1.3.25), encoded by MFS40622_RS05025 [MFS40622_1007].
- H2O + 1D-myo-inositol 3-phosphate(2-) <=> myo-inositol + phosphate in the intracellular. 1D-myo-Inositol 3-phosphate phosphohydrolase (EC 3.1.3.25), encoded by MFS40622_RS05025 [MFS40622_1007].
- H2O + 1D-myo-inositol 1-phosphate(2-) <=> myo-inositol + phosphate in the intracellular. 1D-myo-Inositol 1-phosphate phosphohydrolase (EC 3.1.3.25), encoded by MFS40622_RS05025 [MFS40622_1007] or MetaCyc_GI4H_1019_MONOMER.

Genes: tpiA, MetaCyc_GI4H_764_MONOMER, MFS40622_RS05025, MetaCyc_GI4H_1019_MONOMER